MapMan bin: Protein homeostasis > proteolysis > metallopeptidase activities > carboxypeptidase activities > M14-class carboxypeptidase
Species: Vaccinium macrocarpon
Database: MapMan bin assignment (PLAZA 5.0)
Identifier: 19.4.5.7.1
Parent bin: Protein homeostasis > proteolysis > metallopeptidase activities > carboxypeptidase activities

Genes assigned to this bin (2):
- vmacro04403
- vmacro21811
